One subsystem of AGORA2 Bifidobacterium longum ERR2221141, a genome-scale metabolic model of Bifidobacterium longum ERR2221141, version 2.01: 18 reactions and 10 genes.

- cellobiose + H2O => 2 D-glucose in the cytosol. 1,4-beta-D-Glucan glucohydrolase (EC 3.2.1.21), encoded by ERR2221141.contigs.RAST.CDS.775. MetaNetX MNXR6106.
- H2O + alpha-Methyl-D-glucoside <=> D-glucose + methanol in the cytosol. beta-glucosidase (methyl-alpha-D-glucoside) (EC 3.2.1.21), encoded by ERR2221141.contigs.RAST.CDS.775. MetaNetX MNXR94312.
- H2O + beta-Methylglucoside <=> D-glucose + methanol in the cytosol. beta-glucosidase (EC 3.2.1.21), encoded by ERR2221141.contigs.RAST.CDS.775. MetaNetX MNXR94313.
- Dextrin + 5 H2O => 6 D-glucose in the cytosol. Maltodextrin glucosidase (dextrin) (EC 3.2.1.20), encoded by ERR2221141.contigs.RAST.CDS.17. MetaNetX MNXR94314.
- H2O + Sucrose 6-phosphate => D-Fructose + D-Glucose 6-phosphate in the cytosol. beta-fructofuranosidase (EC 3.2.1.26), encoded by ERR2221141.contigs.RAST.CDS.820. MetaNetX MNXR82862.
- Glycogen + phosphate => D-Glucose 1-phosphate in the cytosol. glycogen phosphorylase, encoded by ERR2221141.contigs.RAST.CDS.1412. MetaNetX MNXR93939.
- H2O + Isomaltose, Brachiose => 2 D-glucose in the cytosol. Isomaltose 6-alpha-D-glucanohydrolase (EC 3.2.1.10), encoded by ERR2221141.contigs.RAST.CDS.17. MetaNetX MNXR93734.
- H2O + Maltose 6-phosphate => D-Glucose 6-phosphate + D-glucose in the cytosol. maltose-6-phosphate hydrolase (EC 3.2.1.122), no gene assigned. MetaNetX MNXR93691.
- Maltose + maltotriose => D-glucose + Maltotetraose in the cytosol. Amylomaltase (maltotriose) (EC 2.4.1.25), encoded by ERR2221141.contigs.RAST.CDS.259 or ERR2221141.contigs.RAST.CDS.1482. MetaNetX MNXR94163.
- Maltose + Maltotetraose => D-glucose + maltopentaose in the cytosol. Amylomaltase (maltotetraose) (EC 2.4.1.25), encoded by ERR2221141.contigs.RAST.CDS.1482 or ERR2221141.contigs.RAST.CDS.259. MetaNetX MNXR94164.
- Maltose + maltopentaose => D-glucose + Maltohexaose in the cytosol. Amylomaltase (maltopentaose) (EC 2.4.1.25), encoded by ERR2221141.contigs.RAST.CDS.259 or ERR2221141.contigs.RAST.CDS.1482. MetaNetX MNXR94165.
- Maltose + Maltohexaose => D-glucose + maltoheptaose in the cytosol. Amylomaltase (maltohexaose) (EC 2.4.1.25), encoded by ERR2221141.contigs.RAST.CDS.259 or ERR2221141.contigs.RAST.CDS.1482. MetaNetX MNXR94166.
- H2O + maltoheptaose => D-glucose + Maltohexaose in the cytosol. Maltodextrin glucosidase (maltoheptaose) (EC 3.2.1.1), encoded by ERR2221141.contigs.RAST.CDS.17. MetaNetX MNXR94230.
- H2O + Maltohexaose => D-glucose + maltopentaose in the cytosol. Maltodextrin glucosidase (maltohexaose) (EC 3.2.1.1), encoded by ERR2221141.contigs.RAST.CDS.17. MetaNetX MNXR94229.
- H2O + maltopentaose => D-glucose + Maltotetraose in the cytosol. Maltodextrin glucosidase (maltopentaose) (EC 3.2.1.1), encoded by ERR2221141.contigs.RAST.CDS.17. MetaNetX MNXR93798.
- H2O + Maltotetraose => D-glucose + maltotriose in the cytosol. Maltodextrin glucosidase (maltotetraose) (EC 3.2.1.1), encoded by ERR2221141.contigs.RAST.CDS.17. MetaNetX MNXR94228.
- H2O + maltotriose => D-glucose + Maltose in the cytosol. Maltodextrin Glucosidase (Maltotriose) (EC 3.2.1.20), encoded by ERR2221141.contigs.RAST.CDS.17. MetaNetX MNXR101619.
- H2O + Maltose => 2 D-glucose in the cytosol. Alpha-Glucosidase (EC 3.2.1.20), encoded by ERR2221141.contigs.RAST.CDS.17 or (ERR2221141.contigs.RAST.CDS.1480 or ERR2221141.contigs.RAST.CDS.19) or (ERR2221141.contigs.RAST.CDS.1487 or ERR2221141.contigs.RAST.CDS.1466). KEGG R00028; MetaNetX MNXR101350.

Subsystem: Starch and sucrose metabolism